Pathway: Glycolysis / Gluconeogenesis - Rhodococcus pyridinivorans SB3094
KEGG pathway rpy00010
Organism: Rhodococcus pyridinivorans SB3094 (Prokaryotes > Bacteria > Actinomycetota > Rhodococcus)
Projected from a reference pathway through KEGG orthologs, so not all of it need apply to this organism.
Class: Metabolism > Carbohydrate metabolism

Glycolysis (Embden-Meyerhof pathway), glucose => pyruvate (module M00001, complete in this genome):
(1) alpha-D-Glucose => alpha-D-Glucose 6-phosphate. ATP + alpha-D-Glucose <=> ADP + alpha-D-Glucose 6-phosphate (R01786, EC 2.7.1.2). Catalysed by glucokinase: Y013_05890, Y013_11560. Alternatively: Polyphosphate + alpha-D-Glucose <=> Polyphosphate + alpha-D-Glucose 6-phosphate (R02189, EC 2.7.1.63). Catalysed by polyphosphate glucokinase: Y013_01840.
(2) alpha-D-Glucose 6-phosphate <=> D-Fructose 6-phosphate (R13199, EC 5.3.1.9). Catalysed by glucose-6-phosphate isomerase: pgi (Y013_12040), pgi (Y013_21115).
(3) D-Fructose 6-phosphate => D-Fructose 1,6-bisphosphate. ATP + D-Fructose 6-phosphate <=> ADP + D-Fructose 1,6-bisphosphate (R00756, EC 2.7.1.11). Catalysed by 6-phosphofructokinase 2: Y013_02480; ATP-dependent phosphofructokinase / diphosphate-dependent phosphofructokinase: Y013_06770.
(4) D-Fructose 1,6-bisphosphate <=> Glycerone phosphate + D-Glyceraldehyde 3-phosphate (R01068, EC 4.1.2.13). Catalysed by fructose-bisphosphate aldolase, class II: Y013_10600, Y013_14720.
(5) Glycerone phosphate <=> D-Glyceraldehyde 3-phosphate. D-Glyceraldehyde 3-phosphate <=> Glycerone phosphate (R01015, EC 5.3.1.1). Catalysed by triosephosphate isomerase (TIM): Y013_02550.
(6) D-Glyceraldehyde 3-phosphate <=> 3-Phospho-D-glyceroyl phosphate. D-Glyceraldehyde 3-phosphate + Orthophosphate + NAD+ <=> 3-Phospho-D-glyceroyl phosphate + NADH + H+ (R01061, EC 1.2.1.12). Catalysed by glyceraldehyde 3-phosphate dehydrogenase (phosphorylating): gapA (Y013_02540), Y013_03640.
(7) 3-Phospho-D-glyceroyl phosphate <=> 3-Phospho-D-glycerate. ATP + 3-Phospho-D-glycerate <=> ADP + 3-Phospho-D-glyceroyl phosphate (R01512, EC 2.7.2.3). Catalysed by phosphoglycerate kinase: pgk (Y013_02545).
(8) 3-Phospho-D-glycerate <=> 2-Phospho-D-glycerate. 2-Phospho-D-glycerate <=> 3-Phospho-D-glycerate (R01518, EC 5.4.2.11). Catalysed by 2,3-bisphosphoglycerate-dependent phosphoglycerate mutase: gpmA (Y013_09450).
(9) 2-Phospho-D-glycerate <=> Phosphoenolpyruvate. 2-Phospho-D-glycerate <=> Phosphoenolpyruvate + H2O (R00658, EC 4.2.1.11). Catalysed by enolase 1/2/3: eno (Y013_21695).
(10) Phosphoenolpyruvate => Pyruvate. ATP + Pyruvate <=> ADP + Phosphoenolpyruvate (R00200, EC 2.7.1.40). Catalysed by pyruvate kinase: Y013_05305.

Gluconeogenesis, oxaloacetate => fructose-6P (module M00003, complete in this genome):
(1) Oxaloacetate => Phosphoenolpyruvate. GTP + Oxaloacetate <=> GDP + Phosphoenolpyruvate + CO2 (R00431, EC 4.1.1.32). Catalysed by phosphoenolpyruvate carboxykinase (GTP): Y013_11615. Alternatively: ITP + Oxaloacetate <=> IDP + Phosphoenolpyruvate + CO2 (R00726, EC 4.1.1.32). Catalysed by phosphoenolpyruvate carboxykinase (GTP): Y013_11615.
(2) Phosphoenolpyruvate <=> 2-Phospho-D-glycerate. Reaction R00658 (eno), as in step 9 of module M00001.
(3) 2-Phospho-D-glycerate <=> 3-Phospho-D-glycerate. Reaction R01518 (gpmA), as in step 8 of module M00001.
(4) 3-Phospho-D-glycerate <=> 3-Phospho-D-glyceroyl phosphate. Reaction R01512 (pgk), as in step 7 of module M00001.
(5) 3-Phospho-D-glyceroyl phosphate <=> D-Glyceraldehyde 3-phosphate. Reaction R01061 (gapA, Y013_03640), as in step 6 of module M00001.
(6) D-Glyceraldehyde 3-phosphate <=> Glycerone phosphate. Reaction R01015 (Y013_02550), as in step 5 of module M00001.
(7) Glycerone phosphate + D-Glyceraldehyde 3-phosphate <=> D-Fructose 1,6-bisphosphate. Reaction R01068 (Y013_10600, Y013_14720), as in step 4 of module M00001.
(8) D-Fructose 1,6-bisphosphate => D-Fructose 6-phosphate. D-Fructose 1,6-bisphosphate + H2O <=> D-Fructose 6-phosphate + Orthophosphate (R00762, EC 3.1.3.11). Catalysed by fructose-1,6-bisphosphatase II: glpX (Y013_21905).

Pyruvate oxidation, pyruvate => acetyl-CoA (module M00307, complete in this genome):
(1) Pyruvate + Thiamin diphosphate => 2-(alpha-Hydroxyethyl)thiamine diphosphate. Pyruvate + Thiamin diphosphate <=> 2-(alpha-Hydroxyethyl)thiamine diphosphate + CO2 (R00014, EC 1.2.4.1). Catalysed by pyruvate dehydrogenase E1 component: Y013_06210.
(2) 2-(alpha-Hydroxyethyl)thiamine diphosphate + Enzyme N6-(lipoyl)lysine <=> [Dihydrolipoyllysine-residue acetyltransferase] S-acetyldihydrolipoyllysine + Thiamin diphosphate (R03270, EC 1.2.4.1). Catalysed by pyruvate dehydrogenase E1 component: Y013_06210.
(3) [Dihydrolipoyllysine-residue acetyltransferase] S-acetyldihydrolipoyllysine <=> Acetyl-CoA + Enzyme N6-(dihydrolipoyl)lysine. Acetyl-CoA + Enzyme N6-(dihydrolipoyl)lysine <=> CoA + [Dihydrolipoyllysine-residue acetyltransferase] S-acetyldihydrolipoyllysine (R02569, EC 2.3.1.12). Catalysed by pyruvate dehydrogenase E2 component (dihydrolipoyllysine-residue acetyltransferase): Y013_06045, Y013_12635.
Alternative to steps 1-3: Pyruvate => Acetyl-CoA. Pyruvate + CoA + NAD+ <=> Acetyl-CoA + CO2 + NADH + H+ (R00209, EC 1.2.1.104). Catalysed by pyruvate dehydrogenase E1 component: Y013_06210; dihydrolipoyl dehydrogenase: Y013_09850, Y013_12640, Y013_13970; pyruvate dehydrogenase E2 component (dihydrolipoyllysine-residue acetyltransferase): Y013_06045, Y013_12635. Alternatively: 2 Reduced ferredoxin + Acetyl-CoA + CO2 + 2 H+ <=> 2 Oxidized ferredoxin + Pyruvate + CoA (R01196, EC 1.2.7.11). Catalysed by 2-oxoglutarate/2-oxoacid ferredoxin oxidoreductase subunit alpha: Y013_11835; 2-oxoglutarate/2-oxoacid ferredoxin oxidoreductase subunit beta: Y013_11830.
(4) Enzyme N6-(dihydrolipoyl)lysine <=> Enzyme N6-(lipoyl)lysine. Enzyme N6-(dihydrolipoyl)lysine + NAD+ <=> Enzyme N6-(lipoyl)lysine + NADH + H+ (R07618, EC 1.8.1.4). Catalysed by dihydrolipoyl dehydrogenase: Y013_09850, Y013_12640, Y013_13970.

Further reactions:
beta-D-Glucose => beta-D-Glucose 6-phosphate. ATP + beta-D-Glucose <=> ADP + beta-D-Glucose 6-phosphate (R01600, EC 2.7.1.2). Catalysed by glucokinase: Y013_05890, Y013_11560.
beta-D-Glucose => beta-D-Glucose 6-phosphate. Polyphosphate + beta-D-Glucose <=> Polyphosphate + beta-D-Glucose 6-phosphate (R02187, EC 2.7.1.63). Catalysed by polyphosphate glucokinase: Y013_01840.
alpha-D-Glucose 6-phosphate <=> beta-D-Glucose 6-phosphate (R02739, EC 5.3.1.9). Catalysed by glucose-6-phosphate isomerase: pgi.
alpha-D-Glucose 6-phosphate <=> beta-D-Fructose 6-phosphate (R02740, EC 5.3.1.9). Catalysed by glucose-6-phosphate isomerase: pgi.
D-Fructose 6-phosphate <=> D-Fructose 1,6-bisphosphate. Diphosphate + D-Fructose 6-phosphate <=> Orthophosphate + D-Fructose 1,6-bisphosphate (R00764, EC 2.7.1.90). Catalysed by ATP-dependent phosphofructokinase / diphosphate-dependent phosphofructokinase: Y013_06770.
Pyruvate <=> Phosphoenolpyruvate. ATP + Pyruvate + H2O <=> AMP + Phosphoenolpyruvate + Orthophosphate (R00199, EC 2.7.9.2). Catalysed by pyruvate, water dikinase: Y013_05160.
Acetate => Acetyl-CoA. ATP + Acetate + CoA <=> AMP + Diphosphate + Acetyl-CoA (R00235, EC 6.2.1.1). Catalysed by acetyl-CoA synthetase: Y013_01195, Y013_18500, Y013_25910.
Acetaldehyde <=> Acetate. Acetaldehyde + NAD+ + H2O <=> Acetate + NADH + H+ (R00710, EC 1.2.1.3). Catalysed by aldehyde dehydrogenase (NAD+): Y013_11580, Y013_23855, Y013_24210.
Acetaldehyde <=> Acetate. Acetaldehyde + NADP+ + H2O <=> Acetate + NADPH + H+ (R00711, EC 1.2.1.-). Catalysed by aldehyde dehydrogenase: Y013_08725.
(S)-Lactate <=> Pyruvate. (S)-Lactate + NAD+ <=> Pyruvate + NADH + H+ (R00703, EC 1.1.1.27). Catalysed by L-lactate dehydrogenase: Y013_01965.
Ethanol <=> Acetaldehyde. Ethanol + NADP+ <=> Acetaldehyde + NADPH + H+ (R00746, EC 1.1.1.2). Catalysed by alcohol dehydrogenase (NADP+): Y013_09745.
Ethanol <=> Acetaldehyde. Ethanol + NAD+ <=> Acetaldehyde + NADH + H+ (R00754, EC 1.1.1.1). Catalysed by S-(hydroxymethyl)glutathione dehydrogenase / alcohol dehydrogenase: Y013_06250; alcohol dehydrogenase, propanol-preferring: Y013_11165, Y013_15285, Y013_26015.
D-Glucose 1-phosphate <=> alpha-D-Glucose 6-phosphate (R00959, EC 5.4.2.2). Catalysed by phosphoglucomutase: Y013_07220.
D-Glucose => alpha-D-Glucose 6-phosphate. Protein N(pi)-phospho-L-histidine + D-Glucose <=> Protein histidine + alpha-D-Glucose 6-phosphate (R02738, EC 2.7.1.199). Catalysed by sugar PTS system EIIA component: Y013_08670.
Salicin => Salicin 6-phosphate. Protein N(pi)-phospho-L-histidine + Salicin <=> Protein histidine + Salicin 6-phosphate (R04394, EC 2.7.1.-). Catalysed by sugar PTS system EIIA component: Y013_08670.
Arbutin => Arbutin 6-phosphate. Protein N(pi)-phospho-L-histidine + Arbutin <=> Protein histidine + Arbutin 6-phosphate (R05132, EC 2.7.1.-). Catalysed by sugar PTS system EIIA component: Y013_08670.

Modules complete in this genome:
Glycolysis, core module involving three-carbon compounds (M00002)
Gluconeogenesis, oxaloacetate => fructose-6P (M00003)
Glycolysis (Embden-Meyerhof pathway), glucose => pyruvate (M00001)
Pyruvate oxidation, pyruvate => acetyl-CoA (M00307)
